Serotonin biosynthesis in Cepphus grylle

Class: Aromatic compound metabolism. Proteins placed by automatic annotation (unreviewed entries).

Sub-pathway: serotonin from L-tryptophan
Step 1 of 2: tryptophan 5-monooxygenase (EC 1.14.16.4). Genes: Tph1 (CEPGRY_R00253, A0A7L3R9K2), Tph2 (CEPGRY_R01941, A0A7L3RE35)
  (6R)-L-erythro-5,6,7,8-tetrahydrobiopterin + L-tryptophan + O2 = 5-hydroxy-L-tryptophan + (4aS,6R)-4a-hydroxy-L-erythro-5,6,7,8-tetrahydrobiopterin [RHEA:16709]
